Glycosylphosphatidylinositol (GPI)-anchor biosynthesis - Phlebotomus papatasi
KEGG pathway ppap00563
Organism: Phlebotomus papatasi (Eukaryotes > Animals > Insects > Diptera)
Projected from a reference pathway through KEGG orthologs, so not all of it need apply to this organism.
Only part of this genome's gene assignments is listed here.
Class: Metabolism > Glycan biosynthesis and metabolism

Cell surface proteins can be attached to the cell membrane via the glycolipid structure called glycosylphosphatidylinositol (GPI) anchor. Hundreds of GPI-anchored proteins have been identified in many eukaryotes ranging from protozoa and fungi to mammals. All protein-linked GPI anchors share a common core structure, characterized by the substructure Man (a1-4) GlcN (a1-6) myo-inositol-1P-lipid. Biosynthesis of GPI anchors proceeds in three stages: (i) preassembly of a GPI precursor in the ER membrane, (ii) attachment of the GPI to the C-terminus of a newly synthesized protein in the lumen of the ER, and (iii) lipid remodeling and/or carbohydrate side-chain modifications in the ER and the Golgi. Defects of GPI anchor biosynthesis gene result in a genetic disorder, paroxysmal nocturnal hemoglobinuria.

## GPI-anchor remodeling (module M00983, complete in this genome)
1. C22970 => C22971. C22970 + H2O <=> C22971 + Hexadecanoic acid (R13398, EC 3.-.-.-). Catalysed by GPI inositol-deacylase: 129806571.
2. C22971 => C22963. C22971 + H2O <=> C22963 + Ethanolamine phosphate (R13399, EC 3.1.-.-). Catalysed by ethanolamine phosphate phosphodiesterase: PGAP5 (129807831).
3. C22963 => C22964. C22963 + H2O <=> C22964 + Unsaturated fatty acid (R13394, EC 3.1.1.-). Catalysed by post-GPI attachment to proteins factor 3: PGAP3 (129800878).
4. C22964 => C22965. C22964 + Stearoyl-CoA <=> C22965 + CoA (R13396, EC 2.3.1.-). Catalysed by post-GPI attachment to proteins factor 2: PGAP2 (129807857).

## GPI-anchor biosynthesis, core oligosaccharide (module M00065, partly present)
1. 1-Phosphatidyl-D-myo-inositol => (GlcNAc)1 (Ino-P)1. UDP-N-acetyl-D-glucosamine + 1-Phosphatidyl-D-myo-inositol <=> UDP + G00143 (R05916, EC 2.4.1.198). Catalysed by phosphatidylinositol N-acetylglucosaminyltransferase subunit A: PIG-A (129809705); phosphatidylinositol N-acetylglucosaminyltransferase subunit H: PIG-H (129809945); phosphatidylinositol N-acetylglucosaminyltransferase subunit C: PIG-C (129803941); phosphatidylinositol N-acetylglucosaminyltransferase subunit Q: PIG-Q (129805883); phosphatidylinositol N-acetylglucosaminyltransferase subunit P: PIG-P (129803581).
2. (GlcNAc)1 (Ino-P)1 => (GlcN)1 (Ino-P)1. G00143 + H2O <=> G00144 + Acetate (R05917, EC 3.5.1.89). Catalysed by N-acetylglucosaminylphosphatidylinositol deacetylase: PIG-L (129809685).
3. (GlcN)1 (Ino-P)1 => (GlcN)1 (Ino(acyl)-P)1. Reaction R05918.
4. (GlcN)1 (Ino(acyl)-P)1 => (GlcN)1 (Ino(acyl)-P)1 (Man)1. Dolichyl phosphate D-mannose + G00145 <=> Dolichyl phosphate + G00146 (R05919, EC 2.4.1.-). Catalysed by GPI mannosyltransferase 1 subunit M: PIG-M (129801168).
5. (GlcN)1 (Ino(acyl)-P)1 (Man)1 <=> (GlcN)1 (Ino(acyl)-P)1 (Man)2. G00146 + Dolichyl phosphate D-mannose <=> G13128 + Dolichyl phosphate (R12350, EC 2.4.1.-). Catalysed by GPI mannosyltransferase 2: PIG-V (129809715).
6. (GlcN)1 (Ino(acyl)-P)1 (Man)2 <=> (GlcN)1 (Ino(acyl)-P)1 (Man)2 (EtN)1 (P)1. G13128 + Phosphatidylethanolamine <=> G00148 + 1,2-Diacyl-sn-glycerol (R12351, EC 2.7.-.-). Catalysed by GPI ethanolamine phosphate transferase 1: PIG-N (129804851).
7. (GlcN)1 (Ino(acyl)-P)1 (Man)2 (EtN)1 (P)1 => (GlcN)1 (Ino(acyl)-P)1 (Man)3 (EtN)1 (P)1. Dolichyl phosphate D-mannose + G00148 <=> Dolichyl phosphate + G00149 (R05922, EC 2.4.1.-). Catalysed by GPI mannosyltransferase 3: PIG-B (129803944).
8. (GlcN)1 (Ino(acyl)-P)1 (Man)3 (EtN)1 (P)1 => (GlcN)1 (Ino(acyl)-P)1 (Man)3 (EtN)2 (P)2. Phosphatidylethanolamine + G00149 <=> 1,2-Diacyl-sn-glycerol + G13044 (R08107, EC 2.7.-.-). Catalysed by GPI ethanolamine phosphate transferase 2/3 subunit F: PIG-F (129800742); GPI ethanolamine phosphate transferase 3 subunit O: PIG-O (129804568).
9. (GlcN)1 (Ino(acyl)-P)1 (Man)3 (EtN)2 (P)2 => (GlcN)1 (Ino(acyl)-P)1 (Man)3 (EtN)3 (P)3. Phosphatidylethanolamine + G13044 <=> 1,2-Diacyl-sn-glycerol + G13152 (R12702, EC 2.7.-.-). Catalysed by GPI ethanolamine phosphate transferase 2/3 subunit F: PIG-F; ethanolamine phosphate transferase 2 subunit G: PIG-G (129804310).

## Further reactions
Dolichyl phosphate D-mannose + (GlcN)1 (Ino(acyl)-P)1 (Man)3 (EtN)1 (P)1 => (GlcN)1 (Ino(acyl)-P)1 (Man)4 (EtN)1 (P)1. Dolichyl phosphate D-mannose + G00149 <=> Dolichyl phosphate + G00140 (R07129, EC 2.4.1.-). Catalysed by GPI mannosyltransferase 4: PIG-Z (129803006).
(GlcN)1 (Ino(acyl)-P)1 (Man)4 (EtN)1 (P)1 + Phosphatidylethanolamine => (GlcN)1 (Ino(acyl)-P)1 (Man)4 (EtN)2 (P)2. Phosphatidylethanolamine + G00140 <=> 1,2-Diacyl-sn-glycerol + G00141 (R05923, EC 2.7.-.-). Catalysed by GPI ethanolamine phosphate transferase 2/3 subunit F: PIG-F; GPI ethanolamine phosphate transferase 3 subunit O: PIG-O.
(GlcN)1 (Ino(acyl)-P)1 (Man)4 (EtN)2 (P)2 + Phosphatidylethanolamine => (GlcN)1 (Ino(acyl)-P)1 (Man)4 (EtN)3 (P)3. Phosphatidylethanolamine + G00141 <=> 1,2-Diacyl-sn-glycerol + G00151 (R05924, EC 2.7.-.-). Catalysed by GPI ethanolamine phosphate transferase 2/3 subunit F: PIG-F; ethanolamine phosphate transferase 2 subunit G: PIG-G.
C22972 => Hexadecanoic acid + C22966. C22972 + H2O <=> C22966 + Hexadecanoic acid (R12687, EC 3.-.-.-). Catalysed by GPI inositol-deacylase: 129806571.
C22966 => C22967. C22966 + H2O <=> C22967 + Unsaturated fatty acid (R13395, EC 3.1.1.-). Catalysed by post-GPI attachment to proteins factor 3: PGAP3.

## Other genes on the map
GAA1 (129802131): GPI-anchor transamidase subunit GAA1 [K05289]
PIG-K (129798511): GPI-anchor transamidase subunit K [K05290]
129798638: GPI-anchor transamidase subunit S [K05291]
PIG-T (129799340): GPI-anchor transamidase subunit T [K05292]
PIG-U (129804031): GPI-anchor transamidase subunit U [K05293]

## Modules complete in this genome
GPI-anchor remodeling (M00983)
